Organism: Aquamicrobium lusatiense. Proteins placed by automatic annotation (unreviewed entries).

Sub-pathway: dimethylallyl diphosphate from (2E)-4-hydroxy-3-methylbutenyl diphosphate
Step 1 of 1: 4-hydroxy-3-methylbut-2-enyl diphosphate reductase (EC 1.17.7.4). Genes: ispH (HNR59_001558, A0A7W9VUN4)
  dimethylallyl diphosphate + 2 oxidized [2Fe-2S]-[ferredoxin] + H2O = (2E)-4-hydroxy-3-methylbut-2-enyl diphosphate + 2 reduced [2Fe-2S]-[ferredoxin] + 2 H(+) [RHEA:24825]
  isopentenyl diphosphate + 2 oxidized [2Fe-2S]-[ferredoxin] + H2O = (2E)-4-hydroxy-3-methylbut-2-enyl diphosphate + 2 reduced [2Fe-2S]-[ferredoxin] + 2 H(+) [RHEA:24488]

Pathway: dimethylallyl diphosphate biosynthesis (isoprenoid biosynthesis) in Aquamicrobium lusatiense.
